Selenocompound metabolism in Capnocytophaga periodontitidis
Subsystem of 2795027.4 (emmamglass/ProbioticsAndWomensHealth), a genome-scale metabolic model of Capnocytophaga periodontitidis. It holds 5 reactions and 18 genes.
The model file names no subsystems; reactions are grouped by the subsystem or pathway that their identifiers have in BiGG, VMH, KEGG or MetaCyc, so a group may be only a fragment of its pathway.
Identifiers like brc:BCCGELA001_32535 are KEGG genes, often of other species, which seem to stand in for this genome's matching genes.

1. ATP:selenate adenylyltransferase, EC 2.7.7.4
   Selenate + ATP ⇌ PPi + Adenylylselenate  (cytosol)
   Genes: brc:BCCGELA001_32535 or capn:CBG49_03535 or bbt:BBta_6984 or gbm:Gbem_1629 or brk:CWS35_01960 or cdq:BOQ54_18705 or fer:FNB15_04195 or capn:CBG49_13020 or gao:A2G06_08380

2. Hydrogen selenide:NADP+ oxidoreductase, EC 1.8.1.-, 1.8.1.9
   Selenite + 3 NADPH + 4 H+ ⇌ 3 H2O + 3 NADP + Selenide  (cytosol)
   Genes: sphz:E3D81_00260 or dpb:BABL1_gene_827 or capn:CBG49_09680 or cspu:CGC55_03835 or req:REQ_25220 or bug:BC1001_1598

3. methaneselenol:NADP+ oxidoreductase, EC 1.8.1.9
   Methylselenic acid + 2 NADPH + 3 H+ ⇌ Methaneselenol + 2 H2O + 2 NADP  (cytosol)
   Genes: sphz:E3D81_00260 or dpb:BABL1_gene_827 or capn:CBG49_09680 or cspu:CGC55_03835 or req:REQ_25220 or bug:BC1001_1598

4. Selenocystathionine L-homocysteine-lyase (deaminating), EC 4.4.1.8
   H2O + Selenocystathionine ⇌ NH3 + Pyruvate + Selenohomocysteine  (cytosol)
   Genes: capn:CBG49_11490

5. 5-methyltetrahydropteroyltri-L-glutamate:L-selenohomocysteine Se-methyltransferase, EC 2.1.1.13, 2.1.1.14
   Selenohomocysteine + 5-Methyltetrahydropteroyltri-L-glutamate ⇌ Selenomethionine + Tetrahydropteroyltri-L-glutamate  (cytosol)
   Genes: capn:CBG49_12965 or daa:AKL17_2636

Genes: capn:CBG49_12965, daa:AKL17_2636, brc:BCCGELA001_32535, capn:CBG49_03535, bbt:BBta_6984, gbm:Gbem_1629, brk:CWS35_01960, cdq:BOQ54_18705, fer:FNB15_04195, capn:CBG49_13020, gao:A2G06_08380, sphz:E3D81_00260, dpb:BABL1_gene_827, capn:CBG49_09680, cspu:CGC55_03835, req:REQ_25220, bug:BC1001_1598, capn:CBG49_11490